DNA replication - Coraliomargarita akajimensis
KEGG pathway caa03030
Organism: Coraliomargarita akajimensis (Prokaryotes > Bacteria > Verrucomicrobiota > Coraliomargarita)
Genes are placed on KEGG's reference pathway by orthology. The organism may not use every step.
Class: Genetic Information Processing > Replication and repair

Genes
  Caka_2426: DNA polymerase III, alpha subunit [K02337; EC 2.7.7.7]
  Caka_0927: DNA polymerase III, subunits gamma and tau [K02343; EC 2.7.7.7]
  Caka_2760: DNA polymerase III gamma/tau subunits-like protein [K02341; EC 2.7.7.7]
  Caka_2309: DNA polymerase III, delta subunit [K02340; EC 2.7.7.7]
  Caka_2082: DNA polymerase III, beta subunit [K02338; EC 2.7.7.7]
  Caka_1584: replicative DNA helicase [K02314; EC 5.6.2.3]
  Caka_1516: DNA primase [K02316; EC 2.7.7.101]
  Caka_1586: single-strand binding protein [K03111]
  Caka_1691: single-strand binding protein/Primosomal replication protein n [K03111]
  Caka_2702: Ribonuclease H [K03470; EC 3.1.26.4]
  Caka_2701: ribonuclease HIII [K03471; EC 3.1.26.4]
  Caka_0268: DNA polymerase I [K02335; EC 2.7.7.7]
  Caka_1148: DNA ligase, NAD-dependent [K01972; EC 6.5.1.2]
